A KEGG organism pathway
Organism: Streptomyces calvus (Prokaryotes > Bacteria > Actinomycetota > Streptomyces)
Derived from the reference map by orthology, which does not show that the pathway is active here.

Reaction sequence 1
1. Chorismate => 3-[(1-Carboxyvinyl)oxy]benzoate. Chorismate <=> 3-[(1-Carboxyvinyl)oxy]benzoate + H2O (R10666, EC 4.2.1.151). Catalysed by chorismate dehydratase: CD934_17790.
2. 3-[(1-Carboxyvinyl)oxy]benzoate => 6-Amino-6-deoxyfutalosine. S-Adenosyl-L-methionine + 3-[(1-Carboxyvinyl)oxy]benzoate + H2O <=> 6-Amino-6-deoxyfutalosine + L-Methionine + HCO3- (R10667, EC 2.5.1.120). Catalysed by aminodeoxyfutalosine synthase: CD934_17715.
3. 6-Amino-6-deoxyfutalosine => Futalosine. 6-Amino-6-deoxyfutalosine + H2O <=> Futalosine + Ammonia (R10695, EC 3.5.4.40). Catalysed by aminodeoxyfutalosine deaminase: CD934_08735.
4. Futalosine => Dehypoxanthine futalosine. Futalosine + H2O <=> Dehypoxanthine futalosine + Hypoxanthine (R08587, EC 3.2.2.26). Catalysed by futalosine hydrolase: CD934_13150.
5. Dehypoxanthine futalosine => Cyclic dehypoxanthine futalosine. Dehypoxanthine futalosine + S-Adenosyl-L-methionine <=> Cyclic dehypoxanthine futalosine + 5'-Deoxyadenosine + L-Methionine (R08588, EC 1.21.98.1). Catalysed by cyclic dehypoxanthinyl futalosine synthase: mqnC (CD934_18000).
6. Cyclic dehypoxanthine futalosine => 1,4-Dihydroxy-6-naphthoate. Cyclic dehypoxanthine futalosine <=> 1,4-Dihydroxy-6-naphthoate + Glycerone (R08589, EC 4.1.99.29). Catalysed by 5,8-dihydroxy-2-naphthoate synthase: CD934_13155.

Further reactions
4-Hydroxybenzoate + all-trans-Polyprenyl diphosphate => 4-Hydroxy-3-polyprenylbenzoate. all-trans-Polyprenyl diphosphate + 4-Hydroxybenzoate <=> 4-Hydroxy-3-polyprenylbenzoate + Diphosphate (R05000, EC 2.5.1.39). Catalysed by 4-hydroxybenzoate polyprenyltransferase: ubiA (CD934_17695).
2-Methoxy-6-all-trans-polyprenyl-1,4-benzoquinol => 5-Methoxy-2-methyl-3-(all-trans-polyprenyl)benzene-1,4-diol. S-Adenosyl-L-methionine + 2-Methoxy-6-all-trans-polyprenyl-1,4-benzoquinol <=> S-Adenosyl-L-homocysteine + 5-Methoxy-2-methyl-3-(all-trans-polyprenyl)benzene-1,4-diol (R09737, EC 2.1.1.201). Catalysed by demethylmenaquinone methyltransferase / 2-methoxy-6-polyprenyl-1,4-benzoquinol methylase: CD934_18015.
Demethylmenaquinol => Menaquinol. Demethylmenaquinol + S-Adenosyl-L-methionine <=> Menaquinol + S-Adenosyl-L-homocysteine (R09736, EC 2.1.1.163). Catalysed by demethylmenaquinone methyltransferase / 2-methoxy-6-polyprenyl-1,4-benzoquinol methylase: CD934_18015.
4-Hydroxy-3-polyprenylbenzoate => 2-Polyprenylphenol. 2-Polyprenylphenol + CO2 <=> 4-Hydroxy-3-polyprenylbenzoate (R04985, EC 4.1.1.98). Catalysed by 4-hydroxy-3-polyprenylbenzoate decarboxylase: CD934_17685; flavin prenyltransferase: CD934_17705.
Phylloquinone => Phylloquinol. Phylloquinone + NADH + H+ <=> Phylloquinol + NAD+ (R03816, EC 1.6.5.2). Catalysed by NAD(P)H dehydrogenase (quinone): CD934_09110; NAD(P)H dehydrogenase (quinone): CD934_18245.
Menaquinone => Menaquinol. Menaquinone + H+ + NADH <=> Menaquinol + NAD+ (R02964, EC 1.6.5.2). Catalysed by NAD(P)H dehydrogenase (quinone): CD934_09110; NAD(P)H dehydrogenase (quinone): CD934_18245.
3-(4-Hydroxyphenyl)pyruvate => Homogentisate. 3-(4-Hydroxyphenyl)pyruvate + Oxygen <=> Homogentisate + CO2 (R02521, EC 1.13.11.27). Catalysed by 4-hydroxyphenylpyruvate dioxygenase: hppD (CD934_20740).
2-Polyprenyl-6-methoxy-1,4-benzoquinone + S-Adenosyl-L-methionine <=> 2-Polyprenyl-3-methyl-6-methoxy-1,4-benzoquinone + S-Adenosyl-L-homocysteine (R08774). Catalysed by demethylmenaquinone methyltransferase / 2-methoxy-6-polyprenyl-1,4-benzoquinol methylase: CD934_18015.

Name of this pathway: Ubiquinone and other terpenoid-quinone biosynthesis - Streptomyces calvus
KEGG pathway sast00130
Class: Metabolism > Metabolism of cofactors and vitamins

Modules complete in this genome
Menaquinone biosynthesis, futalosine pathway (M00930)
